One subsystem of EMBL GEMs Pseudonocardia autotrophica DSM 535, a genome-scale metabolic model of Pseudonocardia autotrophica DSM 535: 10 reactions and 19 genes.
The model file names no subsystems; reactions are grouped by the subsystem or pathway that their identifiers have in BiGG, VMH, KEGG or MetaCyc, so a group may be only a fragment of its pathway.

reaction | equation | compartment | EC | gene rule | PMID
Acetate kinase | Acetate + ATP <-> Acetyl phosphate + ADP | cytosol | 2.7.2.15 | WP_085913876.1 | -
Acetyl-CoA synthetase | Acetate + ATP + CoA -> Acetyl-CoA + AMP + Diphosphate | cytosol | 6.2.1.1 | WP_085913611.1 or WP_085913712.1 or WP_085913953.1 or WP_085915131.1 | -
Acetaldehyde dehydrogenase (acetylating) | Acetaldehyde + CoA + NAD+ <-> Acetyl-CoA + H+ + NADH | cytosol | 1.2.1.10 | WP_085912753.1 or WP_085916563.1 | -
Acetaldehyde dehydrogenase | Acetyl-CoA + 2 H+ + 2 NADH -> CoA + Ethanol + 2 NAD+ | cytosol | - | WP_085916563.1 | -
Alcohol dehydrogenase (ethanol) | Ethanol + NAD+ <-> Acetaldehyde + H+ + NADH | cytosol | 1.1.1.71 | WP_085910554.1 or WP_085910687.1 or WP_085911817.1 or WP_085912759.1 or WP_085914125.1 or WP_085915153.1 or WP_085915204.1 or WP_085916513.1 or WP_085916563.1 | -
Alcohol dehydrogenase  reverse rxn  acetaldehyde   ethanol | Acetaldehyde + H+ + NADH -> Ethanol + NAD+ | cytosol | 1.1.1.71 | WP_085911817.1 or WP_085914125.1 or WP_085916563.1 | -
D-Lactaldehyde NAD+ oxidoreductase (glutathione-formylating) | Reduced glutathione + D-Lactaldehyde + NAD+ <-> H+ + (R)-S-Lactoylglutathione + NADH | cytosol | - | WP_085911065.1 or WP_085916513.1 | -
L LACD | L-Lactate + 2 Ferricytochrome c -> Pyruvate + 2 Ferrocytochrome c C42H53FeN8O6S2 | cytosol | - | WP_085916065.1 | -
Pyruvate decarboxylase | H+ + Pyruvate -> Acetaldehyde + CO2 | cytosol | 4.1.1.1 | WP_085912161.1 | -
Oxaloacetate decarboxylase | H+ + Oxaloacetate -> CO2 + Pyruvate | cytosol | 4.1.1.3 | WP_085911110.1 | -

Subsystem: Pyruvate metabolism